Organism: Triticum dicoccoides
Source: MapMan bin assignment (PLAZA 5.0)

Genes assigned to this bin (3):
- TRIDC7AG039200
- LOC119339213 (alpha-soluble NSF attachment protein-like)
- TRIDC7BG029640

MapMan bin: Vesicle trafficking > post-Golgi trafficking > target membrane fusion > regulation > regulatory protein (alpha-SNAP/SEC17)
Identifier: 22.3.5.2.5
Parent bin: Vesicle trafficking > post-Golgi trafficking > target membrane fusion > regulation
